Organism: Weeksella virosa DSM 16922, genome GCF_000189415.1 (Bacteroidota); 1 of 4 orthologous groups of one pathway present.

- TamB, Autotransporter translocation and assembly protein TamB (COG2911): WEEVI_RS08905 (WP_013598808.1, 1538 aa)
Not found in this genome: FhaC (COG2831), Hia (COG5295), EstA (COG5571)

Pathway or system: Type V secretion system.
